Purine nucleoside salvage in endosymbiont of Riftia pachyptila (vent Ph05)

Class: Purine metabolism. Proteins placed by automatic annotation (unreviewed entries).

Member: S-methyl-5'-thioinosine phosphorylase (EC 2.4.2.44). Genes: mtnP (Rifp1Sym_ai00560, G2DAE9)
  S-methyl-5'-thioinosine + phosphate = 5-(methylsulfanyl)-alpha-D-ribose 1-phosphate + hypoxanthine [RHEA:30643]
